L-serine biosynthesis in Rariglobus hedericola

Class: Amino-acid biosynthesis. Proteins placed by automatic annotation (unreviewed entries).

Sub-pathway: L-serine from 3-phospho-D-glycerate
Step 1 of 3: phosphoglycerate dehydrogenase (EC 1.1.1.95). Genes: FPL22_07060 (A0A556QQY0)
  (2R)-3-phosphoglycerate + NAD(+) = 3-phosphooxypyruvate + NADH + H(+) [RHEA:12641]
